A KEGG organism pathway
Organism: Tigriopus californicus (tidepool copepod) (Eukaryotes > Animals > other Arthropods > Crustaceans)
Derived from the reference map by orthology, which does not show that the pathway is active here.
Only part of this genome's gene assignments is listed here.

## Genes
* Lamp1 (131892940): lysosomal-associated membrane protein 1/2 [K06528]
* zip (131878142): myosin heavy chain 9/10/11/14 [K10352]

Name of this pathway: Virion - Lassa virus and SFTS virus - Tigriopus californicus (tidepool copepod)
KEGG pathway tcf03273
Class: Genetic Information Processing > Information processing in viruses
